MapMan bin: RNA processing > RNA modification > thiolation > CTU1-URM1 pathway > CTU1-CTU2 tRNA thiouridylase complex > component CTU2
Species: Citrus clementina
Database: MapMan bin assignment (PLAZA 5.0)
Identifier: 16.5.5.1.4.2
Parent bin: RNA processing > RNA modification > thiolation > CTU1-URM1 pathway > CTU1-CTU2 tRNA thiouridylase complex

Genes assigned to this bin (1):
- LOC18031758 (cytoplasmic tRNA 2-thiolation protein 2)
